AGORA2 Salmonella bongori serovar 44 z39 : Glutamate metabolism
Organism: Salmonella bongori serovar 44 z39 
9 reactions and 12 genes.

- D-Glutamate <-> L-glutamate in the cytosol. glutamate racemase (EC 5.1.1.3), encoded by Z005_RS15120. MetaNetX MNXR31606.
- ATP + L-glutamate + Ammonium -> ADP + L-glutamine + H+ + phosphate in the cytosol. Glutamine Synthetase (EC 6.3.1.2), encoded by Z005_RS14635. Rhea 16172; KEGG R00253; MetaNetX MNXR100024.
- L-glutamine + H2O -> L-glutamate + Ammonium in the cytosol. glutaminase (EC 1.4.1.13, 1.4.7.1, 3.5.1.2, 3.5.1.38, 4.3.3.6, 6.3.4.2, 6.3.5.2, 6.3.5.4, 6.3.5.5), encoded by Z005_RS04695. Rhea 15892; KEGG R00256; MetaNetX MNXR100030.
- L-glutamate + H2O + NAD+ -> 2-Oxoglutarate + H+ + NADH + Ammonium in the cytosol. glutamate dehydrogenase (NAD) (EC 1.4.1.4), encoded by Z005_RS06245. MetaNetX MNXR82979.
- 4-Aminobutanoate + 2-Oxoglutarate -> L-glutamate + Succinic semialdehyde in the cytosol. 4-aminobutyrate transaminase (EC 2.6.1.19), encoded by Z005_RS10525 or Z005_RS18560.
- L-glutamate + H2O + NADP+ <-> 2-Oxoglutarate + H+ + NADPH + Ammonium in the cytosol. glutamate dehydrogenase (NADP) (EC 1.4.1.4), encoded by Z005_RS06245 or Z005_RS12970. MetaNetX MNXR82980.
- 2 L-glutamate + NADP+ <-> 2-Oxoglutarate + L-glutamine + H+ + NADPH in the cytosol. L-Glutamate:NADP+ oxidoreductase (transaminating) (EC 1.4.1.13), encoded by Z005_RS00290 and (Z005_RS18435 or Z005_RS12015 or Z005_RS00285). MetaNetX MNXR31609.
- 1-Pyrroline-5-carboxylate + 2 H2O + NAD+ -> L-glutamate + H+ + NADH in the cytosol. 1-pyrroline-5-carboxylate dehydrogenase (EC 1.5.1.12), encoded by Z005_RS09795. MetaNetX MNXR69619.
- L-Glutamate 5-semialdehyde + H2O + NAD+ -> L-glutamate + 2 H+ + NADH in the cytosol. 1-pyrroline-5-carboxylate dehydrogenase (EC 1.5.1.12), encoded by Z005_RS09795. MetaNetX MNXR32297.

Genes: Z005_RS10525, Z005_RS18560, Z005_RS14635, Z005_RS06245, Z005_RS12970, Z005_RS04695, Z005_RS00290, Z005_RS18435, Z005_RS12015, Z005_RS00285, Z005_RS15120, Z005_RS09795